Dolichyl-diphosphooligosaccharide biosynthesis

Organism: Solanum tuberosum
Source: Plant Reactome R-STU-1119573; GO: oligosaccharide biosynthetic process (GO:0009312)

Inferred computationally, by protein orthology, from the curated rice pathway; names of forms and residue numbers follow that pathway's proteins.

Part of: Carbohydrate metabolism

Steps, following the curated links (steps without a link are placed after those that make their inputs):

(1) mannosyl-(N-acetylglucosaminyl)2-diphosphodolichol+GDP-D-mannose->(mannosyl)2-(N-acetylglucosaminyl)2-diphosphodolichol+GDP
Inputs: mannosyl-(N-acetylglucosaminyl)2-diphosphodolichol + GDP-Man
Outputs: (mannosyl)2-(N-acetylglucosaminyl)2-diphosphodolichol + GDP
Takes place in: cytosol
Catalyst: Mannosyltransferase II, GDP-Man:Man(1)GlcNAc(2)-PP-Dol alpha-1,3-mannosyltransferase activity (EC 2.4.1.132)
Where:
  GDP-Man = GDP-alpha-D-mannose(2-)
  Mannosyltransferase II = any of LOC102581482, LOC102588538
Leads to: step 2

(2) (mannosyl)2-(N-acetylglucosaminyl)2-diphosphodolichol+GDP-D-mannose->(mannosyl)3-(N-acetylglucosaminyl)2-diphosphodolichol+GDP
Inputs: (mannosyl)2-(N-acetylglucosaminyl)2-diphosphodolichol + GDP-Man
Outputs: (mannosyl)3-(N-acetylglucosaminyl)2-diphosphodolichol + GDP
Takes place in: cytosol
Catalyst: Mannosyltransferase II

(3) (mannosyl)6-(N-acetylglucosaminyl)2-diphosphodolichol+dolichyl beta-D-mannosyl phosphate->(mannosyl)7-(N-acetylglucosaminyl)2-diphosphodolichol+dolichyl-phosphate
Inputs: (mannosyl)6-(N-acetylglucosaminyl)2-diphosphodolichol + dolichyl beta-D-mannosyl phosphate
Outputs: (mannosyl)7-(N-acetylglucosaminyl)2-diphosphodolichol + dolichyl-phosphate
Takes place in: cytosol
Catalyst: Mannosyltransferase II

(4) (mannosyl)8-(N-acetylglucosaminyl)2-diphosphodolichol+dolichyl beta-D-mannosyl phosphate->(mannosyl)9-(N-acetylglucosaminyl)2-diphosphodolichol+dolichyl-phosphate
Inputs: (mannosyl)8-(N-acetylglucosaminyl)2-diphosphodolichol + dolichyl beta-D-mannosyl phosphate
Outputs: (mannosyl)9-(N-acetylglucosaminyl)2-diphosphodolichol + dolichyl-phosphate
Takes place in: cytosol
Catalyst: Mannosyltransferase II

(5) UDP-N-acetylglucosamine--dolichyl-phosphate N-acetylglucosaminephosphotransferase
Inputs: dolichyl-phosphate + UDP-GlcNAc
Outputs: N-acetylglucosaminyl-diphosphodolichol + UMP
Takes place in: cytosol
Catalyst: PGSC0003DMG400012722, UDP-N-acetylglucosamine-dolichyl-phosphate N-acetylglucosaminephosphotransferase activity (EC 2.7.8.15)
Where:
  UDP-GlcNAc = UDP-N-acetyl-alpha-D-glucosamine(2-)
  UMP = uridine 5'-monophosphate(2-)

Participating genes (3): LOC102581482, LOC102588538, PGSC0003DMG400012722